One subsystem of EMBL GEMs Rhodococcus defluvii Ca11, a genome-scale metabolic model of Rhodococcus defluvii Ca11: 7 reactions and 1 gene.
The model file names no subsystems; reactions are grouped by the subsystem or pathway that their identifiers have in BiGG, VMH, KEGG or MetaCyc, so a group may be only a fragment of its pathway.

- O2 + Ethanesulfonate + Flavin mononucleotide reduced -> Acetaldehyde + FMN + H+ + H2O + Sulfite in the cytosol. FMN dependent monooxygenase  ethanesulfonate, encoded by WP_031938489.1.
- Methanesulfonate + O2 + Flavin mononucleotide reduced -> Formaldehyde + FMN + H+ + H2O + Sulfite in the cytosol. FmnRD dependent monooxygenase  methanesulfonate, encoded by WP_031938489.1.
- O2 + Butanesulfonate + Flavin mononucleotide reduced -> Butanal + FMN + H+ + H2O + Sulfite in the cytosol. FMN dependent monooxygenase  butanesulfonate, encoded by WP_031938489.1.
- O2 + Flavin mononucleotide reduced + Hexanesulfonate -> FMN + H+ + H2O + Sulfite + Hexanal in the cytosol. FMN dependent monooxygenase  hexanesulfonate, encoded by WP_031938489.1.
- O2 + Taurine + Flavin mononucleotide reduced -> FMN + H+ + H2O + Sulfite + Aminoacetaldehyde in the cytosol. FMN dependent monooxygenase  taurine, encoded by WP_031938489.1.
- O2 + Flavin mononucleotide reduced + Sulfoacetate -> FMN + Glyoxylate + H+ + H2O + Sulfite in the cytosol. FMN dependent monooxygenase  sulfoacetate, encoded by WP_031938489.1.
- O2 + Flavin mononucleotide reduced + Isethionate -> FMN + Glycolaldehyde + H+ + H2O + Sulfite in the cytosol. FMN dependent monooxygenase  isethionate, encoded by WP_031938489.1.

Subsystem: Phosphate and sulfur